# cataract 17 multiple types

Organism: Mus musculus
Source: Rat Genome Database disease ontology annotations
Evidence codes: ISO sequence orthology

A cataract that has material basis in heterozygous or homozygous mutation in the beta-B1 crystallin gene (CRYBB1) on chromosome 22q12.

Genes annotated directly (1):
- Crybb1 (crystallin, beta B1): ISO from CTD; ISO from OMIM; ISO from ClinVar PMID:28492532

Identifier: DOID:0110270
Synonyms: CATARACT 17; CATARACT 17, MULTIPLE TYPES, WITH OR WITHOUT MICROCORNEA; Cataract, Congenital Nuclear, Autosomal Recessive 3; CATCN3; CRYBB1-RELATED DISORDER; CTRCT17
Parent terms: is a autosomal dominant disease; is a autosomal recessive disease; is a cataract; is a Hereditary Eye Diseases
